Organism: Halobacillus mangrovi. Proteins placed by automatic annotation (unreviewed entries).

Sub-pathway: betaine aldehyde from choline (cytochrome c reductase route)
Step 1 of 1: choline dehydrogenase (EC 1.1.99.1). Genes: HM131_18810 (A0A1W5ZZH3)
  choline + A = betaine aldehyde + AH2 [RHEA:17433]

Pathway: betaine biosynthesis via choline pathway (amine and polyamine biosynthesis) in Halobacillus mangrovi.
